EMBL GEMs Corynebacterium ulceribovis DSM 45146: Purine and Pyrimidine Biosynthesis
Organism: Corynebacterium ulceribovis DSM 45146
19 reactions and 18 genes.
The model file names no subsystems; reactions are grouped by the subsystem or pathway that their identifiers have in BiGG, VMH, KEGG or MetaCyc, so a group may be only a fragment of its pathway.

1. Adenylosuccinate synthase, EC 6.3.4.4
   L-Aspartate + GTP + IMP → N6-(1,2-Dicarboxyethyl)-AMP + GDP + 2 H+ + Phosphate  (cytosol)
   Genes: WP_026162372.1

2. Adenylsuccinate lyase, EC 4.3.2.2
   N6-(1,2-Dicarboxyethyl)-AMP ⇌ AMP + Fumarate  (cytosol)
   Genes: WP_018024813.1

3. Adenylosuccinate lyase, EC 4.3.2.2
   (S)-2-[5-Amino-1-(5-phospho-D-ribosyl)imidazole-4-carboxamido]succinate ⇌ 5-Amino-1-(5-Phospho-D-ribosyl)imidazole-4-carboxamide + Fumarate  (cytosol)
   Genes: WP_018024813.1

4. Phosphoribosylaminoimidazolecarboxamide formyltransferase, EC 2.1.2.3
   10-Formyltetrahydrofolate + 5-Amino-1-(5-Phospho-D-ribosyl)imidazole-4-carboxamide ⇌ 5-Formamido-1-(5-phospho-D-ribosyl)imidazole-4-carboxamide + 5,6,7,8-Tetrahydrofolate  (cytosol)
   Genes: WP_018024247.1

5. IMP cyclohydrolase, EC 3.5.4.10
   H2O + IMP ⇌ 5-Formamido-1-(5-phospho-D-ribosyl)imidazole-4-carboxamide  (cytosol)
   Genes: WP_018024247.1

6. Phosphoribosylglycinamide formyltransferase, EC 2.1.2.2
   10-Formyltetrahydrofolate + N1-(5-Phospho-D-ribosyl)glycinamide ⇌ N2-Formyl-N1-(5-phospho-D-ribosyl)glycinamide + H+ + 5,6,7,8-Tetrahydrofolate  (cytosol)
   Genes: WP_018024246.1

7. Phosphoribosylformylglycinamidine synthase, EC 6.3.5.3
   ATP + N2-Formyl-N1-(5-phospho-D-ribosyl)glycinamide + L-Glutamine + H2O → ADP + 2-(Formamido)-N1-(5-phospho-D-ribosyl)acetamidine + L-Glutamate + H+ + Phosphate  (cytosol)
   Genes: WP_018024801.1 and WP_018024802.1

8. Phosphoribosylaminoimidazole synthase, EC 6.3.3.1
   ATP + 2-(Formamido)-N1-(5-phospho-D-ribosyl)acetamidine → ADP + 5-amino-1-(5-phospho-D-ribosyl)imidazole + 2 H+ + Phosphate  (cytosol)
   Genes: WP_018024792.1

9. Aspartate carbamoyltransferase, EC 2.1.3.2
   L-Aspartate + Carbamoyl phosphate → N-Carbamoyl-L-aspartate + H+ + Phosphate  (cytosol)
   Genes: WP_018023957.1

10. Dihydroorotase, EC 3.5.2.3
   (S)-Dihydroorotate + H2O ⇌ N-Carbamoyl-L-aspartate + H+  (cytosol)
   Genes: WP_018023958.1

11. Dihydoorotic acid dehydrogenase (quinone8)
   (S)-Dihydroorotate + Ubiquinone-8 → Orotate + Ubiquinol-8  (cytosol)
   Genes: WP_018024030.1

12. Orotate phosphoribosyltransferase, EC 2.4.2.10
   Orotidine 5'-phosphate + Diphosphate ⇌ Orotate + 5-Phospho-alpha-D-ribose 1-diphosphate  (cytosol)
   Genes: WP_018024920.1

13. Glutamine phosphoribosyldiphosphate amidotransferase, EC 2.4.2.14
   L-Glutamine + H2O + 5-Phospho-alpha-D-ribose 1-diphosphate → L-Glutamate + Diphosphate + 5-Phospho-beta-D-ribosylamine  (cytosol)
   Genes: WP_018024697.1 or WP_018024793.1

14. Phosphoribosylglycinamide synthase, EC 6.3.4.13
   ATP + Glycine + 5-Phospho-beta-D-ribosylamine ⇌ ADP + N1-(5-Phospho-D-ribosyl)glycinamide + H+ + Phosphate  (cytosol)
   Genes: WP_018024820.1

15. Dihydroorotic acid (menaquinone-8)
   (S)-Dihydroorotate + Menaquinone 8 → Menaquinol 8 + Orotate  (cytosol)
   Genes: WP_018024030.1

16. IMP dehydrogenase, EC 1.1.1.205
   H2O + IMP + NAD+ → H+ + NADH + Xanthosine 5'-phosphate  (cytosol)
   Genes: WP_018024736.1

17. GMP synthase, EC 6.3.5.2
   ATP + L-Glutamine + H2O + Xanthosine 5'-phosphate → AMP + L-Glutamate + GMP + 2 H+ + Diphosphate  (cytosol)
   Genes: WP_018023369.1

18. Orotidine-5'-phosphate decarboxylase, EC 4.1.1.23
   H+ + Orotidine 5'-phosphate → CO2 + UMP  (cytosol)
   Genes: WP_018023961.1

19. Phosphoribosylaminoimidazolesuccinocarboxamide synthase, EC 6.3.2.6
   5-amino-1-(5-phospho-D-ribosyl)imidazole-4-carboxylate + L-Aspartate + ATP → (S)-2-[5-Amino-1-(5-phospho-D-ribosyl)imidazole-4-carboxamido]succinate + ADP + H+ + Phosphate  (cytosol)
   Genes: WP_018024806.1

Genes: WP_018024813.1, WP_026162372.1, WP_018024247.1, WP_018023957.1, WP_018024030.1, WP_018023958.1, WP_018024246.1, WP_018024697.1, WP_018024793.1, WP_018023369.1, WP_018024736.1, WP_018023961.1, WP_018024920.1, WP_018024820.1, WP_018024792.1, WP_018024806.1, WP_018024801.1, WP_018024802.1